# Enzyme classification > EC_4 lyases > EC_4.2 carbon-oxygen lyase

Organism: Triticum dicoccoides
Source: MapMan bin assignment (PLAZA 5.0)

Genes assigned to this bin (47):
- TRIDC4AG012490
- LOC119287901 (enolase 1-like)
- TRIDC4AG001080
- TRIDC2BG000560
- TRIDC6BG012470
- TRIDC7AG000440
- TRIDC6BG012340
- TRIDC3AG000640
- TRIDC2AG067530
- TRIDC1AG022920
- TRIDC2BG002380
- TRIDC2BG065070
- TRIDC2AG002280
- TRIDC2BG065000
- TRIDC6AG047860
- LOC119321056 (cyanate hydratase-like)
- TRIDC4BG050820
- TRIDC2BG003240
- TRIDC6AG055610
- TRIDC6BG012320
- TRIDC6BG012280
- TRIDC5AG002270
- TRIDC5BG002050
- TRIDC4BG037880
- TRIDC6BG012400
- TRIDC3AG036070
- TRIDC2AG016870
- TRIDC2AG002850
- TRIDC4AG058900
- TRIDC2AG061380
- TRIDC6BG012390
- TRIDC6BG003980
- TRIDC2BG010670
- TRIDC6BG003990
- TRIDC2BG020770
- TRIDC5AG074120
- TRIDC6BG012310
- LOC119322520 (pterin-4-alpha-carbinolamine dehydratase 2, mitochondrial-like)
- LOC119329523 (enolase 1)
- TRIDC3BG040450
- TRIDC6AG037510
- TRIDC4AG007610
- TRIDC2BG020570
- LOC119279734 (probable pectate lyase 4)
- TRIDC1BG025920
- TRIDC2BG020500
- TRIDC2AG016860

Identifier: 50.4.2
Parent bin: Enzyme classification > EC_4 lyases
